L-valine biosynthesis in Marinobacter subterrani

Class: Amino-acid biosynthesis. Proteins placed by automatic annotation (unreviewed entries).

Sub-pathway: L-valine from pyruvate
Step 1 of 4: acetolactate synthase (EC 2.2.1.6). Genes: Msub_20862 (A0A0J7J6Q2), Msub_11711 (A0A0J7JAN4), Msub_20863 (A0A0J7LXN6)
  2 pyruvate + H(+) = (2S)-2-acetolactate + CO2 [RHEA:25249]
Step 2 of 4: ketol-acid reductoisomerase (NADP(+)) (EC 1.1.1.86); ketol-acid reductoisomerase [NAD(P)(+)] (EC 1.1.1.383). Genes: ilvC (Msub_20864, A0A0J7J6W4)
  (2R)-2,3-dihydroxy-3-methylbutanoate + NADP(+) = (2S)-2-acetolactate + NADPH + H(+) [RHEA:22068]
  (2R,3R)-2,3-dihydroxy-3-methylpentanoate + NADP(+) = (S)-2-ethyl-2-hydroxy-3-oxobutanoate + NADPH + H(+) [RHEA:13493]
Step 3 of 4: dihydroxy-acid dehydratase (EC 4.2.1.9). Genes: ilvD (Msub_20928, A0A0J7J544)
  (2R)-2,3-dihydroxy-3-methylbutanoate = 3-methyl-2-oxobutanoate + H2O [RHEA:24809]
  (2R,3R)-2,3-dihydroxy-3-methylpentanoate = (S)-3-methyl-2-oxopentanoate + H2O [RHEA:27694]
Step 3 of 4: dihydroxy-acid dehydratase (EC 4.2.1.9). Genes: ilvD (Msub_12860, A0A0J7JFZ0)
  (2R,3R)-2,3-dihydroxy-3-methylpentanoate = (S)-3-methyl-2-oxopentanoate + H2O [RHEA:27694]
  (2R)-2,3-dihydroxy-3-methylbutanoate = 3-methyl-2-oxobutanoate + H2O [RHEA:24809]
Step 4 of 4: branched-chain-amino-acid transaminase (EC 2.6.1.42). Genes: ilvE (Msub_20767, A0A0J7LXD2)
  L-isoleucine + 2-oxoglutarate = (S)-3-methyl-2-oxopentanoate + L-glutamate [RHEA:24801]
  L-leucine + 2-oxoglutarate = 4-methyl-2-oxopentanoate + L-glutamate [RHEA:18321]
  L-valine + 2-oxoglutarate = 3-methyl-2-oxobutanoate + L-glutamate [RHEA:24813]
